# Nitrogen metabolism - Deinococcus actinosclerus
KEGG pathway dab00910
Organism: Deinococcus actinosclerus (Prokaryotes > Bacteria > Deinococcota > Deinococcus)
Genes are placed on KEGG's reference pathway by orthology. The organism may not use every step.
Class: Metabolism > Energy metabolism

The biological process of the nitrogen cycle is a complex interplay among different microorganisms catalyzing different reactions, where nitrogen is found in various oxidation states ranging from +5 in nitrate to -3 in ammonia. The core nitrogen cycle involves four reduction pathways and two oxidation pathways. Nitrogen fixation is the process of reducing atmospheric molecular nitrogen to ammonia, a biologically useful reduced form incorporated into amino acids and other vital compounds. The ability of fixing atmospheric nitrogen by the nitrogenase enzyme complex is present in restricted prokaryotes (diazotrophs). The other reduction pathways are assimilatory nitrate reduction and dissimilatory nitrate reduction both for conversion to ammonia, and denitrification. Denitrification is a respiration in which nitrate or nitrite is reduced as a terminal electron acceptor under low oxygen or anoxic conditions, producing gaseous nitrogen compounds (N2, NO and N2O) to the atmosphere. The two oxidation pathways are nitrification and anaerobic ammonium oxidation (anammox). Nitrification is the oxidation of ammonia (NH3) with oxygen into nitrite followed by the oxidation of nitrite into nitrate. The first step is performed by ammonia-oxidizing microorganisms (e.g., Nitrosomonas and Nitrosococcus) and the second step by nitrite-oxidizing microorganisms (e.g., Nitrobacter). Anammox is a biochemical process of oxidizing ammonium (NH4+) into dinitrogen gas (N2) using nitrite as an electron acceptor. It occurs in the anammoxosome, a membrane bound compartment inside the cytoplasm, of anammox bacteria (e.g., Planctomycetes).

Reactions:
* Ammonia => L-Glutamine. ATP + L-Glutamate + Ammonia <=> ADP + Orthophosphate + L-Glutamine (R00253, EC 6.3.1.2). Catalysed by glutamine synthetase: AUC44_05715, AUC44_05720.
* L-Glutamate <=> Ammonia. L-Glutamate + NAD+ + H2O <=> 2-Oxoglutarate + Ammonia + NADH + H+ (R00243, EC 1.4.1.3). Catalysed by glutamate dehydrogenase (NAD(P)+): AUC44_01755, AUC44_01760.
* L-Glutamate <=> Ammonia. L-Glutamate + NADP+ + H2O <=> 2-Oxoglutarate + Ammonia + NADPH + H+ (R00248, EC 1.4.1.13, 1.4.1.3). Catalysed by glutamate dehydrogenase (NAD(P)+): AUC44_01755, AUC44_01760; glutamate synthase (NADPH) large chain: AUC44_02420; glutamate synthase (NADPH) small chain: gltD (AUC44_02425).
* L-Glutamine => L-Glutamate. 2 L-Glutamate + NADP+ <=> L-Glutamine + 2-Oxoglutarate + NADPH + H+ (R00114, EC 1.4.1.13). Catalysed by glutamate synthase (NADPH) large chain: AUC44_02420; glutamate synthase (NADPH) small chain: gltD.
* CO2 => HCO3-. HCO3- + H+ <=> CO2 + H2O (R10092, EC 4.2.1.1). Catalysed by carbonic anhydrase: AUC44_00355.
* 2-Nitropropane => Nitrite. Ethylnitronate + Oxygen + Reduced FMN <=> Acetaldehyde + Nitrite + FMN + H2O (R00025, EC 1.13.12.16). Catalysed by nitronate monooxygenase: AUC44_07120.
